Isopentenyl diphosphate biosynthesis via mevalonate pathway in Promethearchaeum syntrophicum

Class: Isoprenoid biosynthesis. Proteins placed by automatic annotation (unreviewed entries).

Other members. Genes: mvk (DSAG12_01211, A0A5B9D9W1)
